XMP biosynthesis via de novo pathway in Aspergillus heteromorphus CBS 117.55

Class: Purine metabolism. Proteins placed by automatic annotation (unreviewed entries).

Sub-pathway: XMP from IMP
Step 1 of 1: IMP dehydrogenase (EC 1.1.1.205). Genes: BO70DRAFT_358592 (A0A317WXN8)
  IMP + NAD(+) + H2O = XMP + NADH + H(+) [RHEA:11708]
